EMBL GEMs Mycobacterium rutilum DSM 45405: Cysteine Metabolism
Organism: Mycobacterium rutilum DSM 45405
10 reactions and 18 genes.
The model file names no subsystems; reactions are grouped by the subsystem or pathway that their identifiers have in BiGG, VMH, KEGG or MetaCyc, so a group may be only a fragment of its pathway.

reaction | equation | compartment | EC | gene rule | PMID
AMPTASECG: Alanyl aminopeptidase (cys-gly) | Cys-Gly + H2O → L-Cysteine + Glycine | cytosol | 3.4.13.18 | WP_083408138.1 or WP_083408351.1 | -
SADT2: Sulfate adenyltransferase | ATP + GTP + H2O + Sulfate → Adenosine 5'-phosphosulfate + GDP + Phosphate + Diphosphate | cytosol | 2.7.7.4 | WP_083405429.1 or (WP_083407852.1 and WP_083407853.1) | -
ADSK: Adenylyl-sulfate kinase | Adenosine 5'-phosphosulfate + ATP → ADP + H+ + 3'-Phosphoadenylyl sulfate | cytosol | 2.7.1.25 | WP_083405477.1 or (WP_083407852.1 and WP_083407853.1) | -
PAPSR: Phosphoadenylyl-sulfate reductase (thioredoxin) | 3'-Phosphoadenylyl sulfate + Reduced thioredoxin → 2 H+ + Adenosine 3',5'-bisphosphate + Sulfite + Oxidized thioredoxin | cytosol | 1.8.4.8 | WP_083406516.1 or WP_083409003.1 or WP_083410610.1 | -
BPNT: 3',5'-bisphosphate nucleotidase | H2O + Adenosine 3',5'-bisphosphate → AMP + Phosphate | cytosol | 3.1.3.7 | WP_083407854.1 or WP_083408430.1 or WP_083409788.1 | -
PAPSR2: Phosphoadenylyl-sulfate reductase (glutaredoxin) | Glutaredoxin (reduced) + 3'-Phosphoadenylyl sulfate → Glutaredoxin (oxidized) + 2 H+ + Adenosine 3',5'-bisphosphate + Sulfite | cytosol | 1.8.4.8 | WP_083409854.1 | -
SERAT: Serine O-acetyltransferase | Acetyl-CoA + L-Serine ⇌ O-Acetyl-L-serine + CoA | cytosol | 2.3.1.30 | WP_083409009.1 | -
CYSS: Cysteine synthase | O-Acetyl-L-serine + Hydrogen sulfide → Acetate + L-Cysteine + H+ | cytosol | 2.5.1.65 | WP_066811013.1 or WP_083406921.1 or WP_083407925.1 | -
SLCYSS: O-acetyl-L-serine sulfhydrylase | O-Acetyl-L-serine + Thiosulfate → Acetate + S-Sulfo-L-cysteine | cytosol | 2.5.1.47 | WP_083407879.1 | -
SCYSSL: S-sulfo-L-cysteine sulfite lyase | 2 Reduced glutathione + S-Sulfo-L-cysteine → L-Cysteine + Oxidized glutathione + H+ + Sulfite | cytosol | - | - | -

Genes: WP_083405477.1, WP_083407852.1, WP_083407853.1, WP_083408138.1, WP_083408351.1, WP_083407854.1, WP_083408430.1, WP_083409788.1, WP_066811013.1, WP_083406921.1, WP_083407925.1, WP_083406516.1, WP_083409003.1, WP_083410610.1, WP_083409854.1, WP_083405429.1, WP_083409009.1, WP_083407879.1